Purine nucleoside salvage in Planctomyces bekefii

Class: Purine metabolism. Proteins placed by automatic annotation (unreviewed entries).

Member: purine-nucleoside phosphorylase (EC 2.4.2.1). Genes: E3A20_00460 (A0A5C6MEE8)
  a purine D-ribonucleoside + phosphate = a purine nucleobase + alpha-D-ribose 1-phosphate [RHEA:19805]
Other members. Genes: E3A20_00390 (A0A5C6ME88)
